L-lysine degradation via saccharopine pathway in Coxiella burnetii RSA 493

Class: Amino-acid degradation. Proteins placed by automatic annotation (unreviewed entries).

Sub-pathway: glutaryl-CoA from L-lysine
Step 6 of 6: dihydrolipoyllysine-residue succinyltransferase (EC 2.3.1.61). Genes: sucB (CBU_1398, Q83BU7)
  N(6)-[(R)-dihydrolipoyl]-L-lysyl-[protein] + succinyl-CoA = N(6)-[(R)-S(8)-succinyldihydrolipoyl]-L-lysyl-[protein] + CoA [RHEA:15213]
